# Phosphotransferase system (PTS) - Actinomyces israelii
KEGG pathway air02060
Organism: Actinomyces israelii (Prokaryotes > Bacteria > Actinomycetota > Actinomyces)
Derived from the reference map by orthology, which does not show that the pathway is active here.
Class: Environmental Information Processing > Membrane transport

[Interactions and regulation (reference wiring, genes placed by orthology)]
ptsI activates ptsH by phosphorylation.
ptsH activates crr, glcB_1, bglF_1 and bglF_2 by phosphorylation.
crr is linked to D-Glucose 6-phosphate (relation type not given).
glcB_1 is linked to N-Acetyl-D-glucosamine 6-phosphate (relation type not given).
crr is linked to Maltose 6'-phosphate/D-Glucose 6-phosphate (relation type not given).
bglF_2 is linked to Arbutin 6-phosphate/Salicin 6-phosphate (relation type not given).
bglF_1 is linked to Sucrose 6-phosphate (relation type not given).
crr is linked to Arbutin 6-phosphate/Salicin 6-phosphate/6-Phospho-beta-D-glucosyl-(1,4)-D-glucose (relation type not given).
crr is linked to N-Acetylmuramic acid 6-phosphate (relation type not given).
crr is linked to alpha,alpha'-Trehalose 6-phosphate (relation type not given).
D-Glucose is linked to crr (relation type not given).
N-Acetyl-D-glucosamine is linked to glcB_1 (relation type not given).
Maltose/D-Glucose is linked to crr (relation type not given).
Sucrose is linked to bglF_1 (relation type not given).
Arbutin/Salicin is linked to bglF_2 (relation type not given).
Arbutin/Salicin/Cellobiose is linked to crr (relation type not given).
alpha,alpha-Trehalose is linked to crr (relation type not given).
N-Acetylmuramate is linked to crr (relation type not given).

[Genes]
ptsI (NCTC12972_01236): Phosphoenolpyruvate-protein phosphotransferase [K08483; EC 2.7.3.9]
ptsH (NCTC12972_01377): Phosphocarrier protein HPr [K02784]
crr (NCTC12972_01234): Glucose-specific phosphotransferase enzyme IIA component [K02777; EC 2.7.1.-]
glcB_1 (NCTC12972_01230): EIICBA-Glc 2 [K02804; EC 2.7.1.193]
bglF_1 (NCTC12972_00847): EIIBCA-Bgl [K02810; EC 2.7.1.211]
bglF_2 (NCTC12972_00985): EIIBCA-Bgl [K02757; EC 2.7.1.-]
